Glycine biosynthesis in Aurantimonas aggregata

Class: Amino-acid biosynthesis. Proteins placed by automatic annotation (unreviewed entries).

Sub-pathway: glycine from L-serine
Step 1 of 1: glycine hydroxymethyltransferase (EC 2.1.2.1). Genes: glyA (GTW51_09520, A0A6L9MGW6)
  (6R)-5,10-methylene-5,6,7,8-tetrahydrofolate + glycine + H2O = (6S)-5,6,7,8-tetrahydrofolate + L-serine [RHEA:15481]
